Organism: Imhoffiella purpurea. Proteins placed by automatic annotation (unreviewed entries).

Sub-pathway: XMP from IMP
Step 1 of 1: IMP dehydrogenase (EC 1.1.1.205). Genes: guaB (D779_3376, W9VB79)
  IMP + NAD(+) + H2O = XMP + NADH + H(+) [RHEA:11708]

Pathway: XMP biosynthesis via de novo pathway (purine metabolism) in Imhoffiella purpurea.
